Heme O biosynthesis in Bermanella marisrubri

Class: Porphyrin-containing compound metabolism. Proteins placed by automatic annotation (unreviewed entries).

Sub-pathway: heme O from protoheme
Step 1 of 1: heme o synthase (EC 2.5.1.141). Genes: cyoE (RED65_16101, Q1N2N1)
  heme b + (2E,6E)-farnesyl diphosphate + H2O = Fe(II)-heme o + diphosphate [RHEA:28070]
